UDP-N-acetyl-D-glucosamine biosynthesis II in Ascophyllum nodosum
Subsystem of 16bestgem Ascophyllum nodosum MALE, a genome-scale metabolic model of Ascophyllum nodosum. It holds 5 reactions and 28 genes.

1. ATP:D-glucose 6-phosphotransferase
   D-glucopyranose + ATP => D-glucopyranose 6-phosphate + ADP + H+  (cytosol)
   Genes: (A_nodosum_M_contig92_11_1) or (A_nodosum_M_contig653_23_1) or (A_nodosum_M_contig39_34_1) or (A_nodosum_M_contig1860_15_1) or (A_nodosum_M_contig3313_3_1 and A_nodosum_M_contig3313_2_1 and A_nodosum_M_contig995_11_4) or (A_nodosum_M_contig3313_2_1) or (A_nodosum_M_contig332_37_1)

2. beta-D-Glucose 6-phosphate ketol-isomerase
   α-D-glucose 6-phosphate <=> β-D-fructofuranose 6-phosphate  (cytosol)
   Genes: (A_nodosum_M_contig937_7_2) or (A_nodosum_M_contig136_22_3) or (A_nodosum_M_contig531_23_3) or (A_nodosum_M_contig937_7_2 and A_nodosum_M_contig136_22_3) or (A_nodosum_M_contig183_21_4)

3. D-fructose-6-phosphate amidotransferase
   β-D-fructofuranose 6-phosphate + L-glutamine <=> D-glucosamine 6-phosphate + L-glutamate  (cytosol)
   Genes: (A_nodosum_M_contig1823_2_1 and A_nodosum_M_contig806_3_1) or (A_nodosum_M_contig28_40_1) or (A_nodosum_M_contig2353_10_1 and A_nodosum_M_contig441_22_1) or (A_nodosum_M_contig2353_10_1) or (A_nodosum_M_contig1823_2_1) or (A_nodosum_M_contig806_3_1)

4. N-Acetyl-D-glucosamine 1-phosphate 1,6-phosphomutase
   N-acetyl-D-glucosamine 6-phosphate <=> N-acetyl-α-D-glucosamine 1-phosphate  (cytosol)
   Genes: (A_nodosum_M_contig257_95_1) or (A_nodosum_M_contig552_38_2)

5. UTP:N-acetyl-alpha-D-glucosamine-1-phosphate uridylyltransferase
   UTP + N-acetyl-α-D-glucosamine 1-phosphate + H+ => UDP-N-acetyl-α-D-glucosamine + diphosphate  (cytosol)
   Genes: (A_nodosum_M_contig3084_1_4 and A_nodosum_M_contig926_2_1 and A_nodosum_M_contig5339_2_1) or (A_nodosum_M_contig161_13_4) or (A_nodosum_M_contig2453_12_1) or (A_nodosum_M_contig17_56_1) or (A_nodosum_M_contig4619_2_1) or (A_nodosum_M_contig3084_1_4 and A_nodosum_M_contig161_13_4 and A_nodosum_M_contig926_2_1 and A_nodosum_M_contig5339_2_1) or (A_nodosum_M_contig1167_18_2) or (A_nodosum_M_contig1036_40_1)